Glyoxylate and dicarboxylate metabolism - Brucella inopinata
KEGG pathway bio00630
Organism: Brucella inopinata (Prokaryotes > Bacteria > Alphaproteobacteria > Brucella)
Projected from a reference pathway through KEGG orthologs, so not all of it need apply to this organism.
Class: Metabolism > Carbohydrate metabolism

[Glyoxylate cycle (module M00012, complete in this genome)]
(1) Acetyl-CoA + Oxaloacetate <=> Citrate. Citrate + CoA <=> Acetyl-CoA + H2O + Oxaloacetate (R00351, EC 2.3.3.1). Catalysed by citrate synthase: gltA (BR141012304_11539).
(2) Citrate <=> cis-Aconitate. Citrate <=> cis-Aconitate + H2O (R01325, EC 4.2.1.3). Catalysed by aconitate hydratase A / 2-methylisocitrate dehydratase: acnA (BR141012304_10467).
(3) cis-Aconitate <=> Isocitrate. Isocitrate <=> cis-Aconitate + H2O (R01900, EC 4.2.1.3). Catalysed by aconitate hydratase A / 2-methylisocitrate dehydratase: acnA.
(4) Isocitrate => Glyoxylate. Isocitrate <=> Succinate + Glyoxylate (R00479, EC 4.1.3.1). Catalysed by isocitrate/methylisocitrate lyase: aceA (BR141012304_11082).
(5) Acetyl-CoA + Glyoxylate <=> (S)-Malate. (S)-Malate + CoA <=> Acetyl-CoA + H2O + Glyoxylate (R00472, EC 2.3.3.9). Catalysed by malate synthase: glcB (BR141012304_11047).
(6) (S)-Malate <=> Oxaloacetate. (S)-Malate + NAD+ <=> Oxaloacetate + NADH + H+ (R00342, EC 1.1.1.37). Catalysed by malate dehydrogenase: mdh (BR141012304_10797).

[Propanoyl-CoA metabolism, propanoyl-CoA => succinyl-CoA (module M00741, complete in this genome)]
(1) Propanoyl-CoA => (S)-Methylmalonyl-CoA. ATP + Propanoyl-CoA + HCO3- <=> ADP + Orthophosphate + (S)-Methylmalonyl-CoA (R01859, EC 6.4.1.3). Catalysed by propionyl-CoA carboxylase alpha subunit: BR141012304_11502; propionyl-CoA carboxylase beta subunit: BR141012304_11503.
(2) (S)-Methylmalonyl-CoA => (R)-Methylmalonyl-CoA. (R)-Methylmalonyl-CoA <=> (S)-Methylmalonyl-CoA (R02765, EC 5.1.99.1). Catalysed by methylmalonyl-CoA/ethylmalonyl-CoA epimerase: BR141012304_11836.
(3) (R)-Methylmalonyl-CoA <=> Succinyl-CoA (R00833, EC 5.4.99.2). Catalysed by methylmalonyl-CoA mutase: bhbA (BR141012304_11501).

[Further reactions]
* Acetyl-CoA => Acetoacetyl-CoA. 2 Acetyl-CoA <=> CoA + Acetoacetyl-CoA (R00238, EC 2.3.1.9). Catalysed by acetyl-CoA C-acetyltransferase: BR141012304_10938, BR141012304_20284, BR141012304_20601.
* (2S)-Ethylmalonyl-CoA <=> (2R)-Ethylmalonyl-CoA (R09979, EC 5.1.99.1). Catalysed by methylmalonyl-CoA/ethylmalonyl-CoA epimerase: BR141012304_11836.
* 2-Phosphoglycolate => Glycolate. 2-Phosphoglycolate + H2O <=> Glycolate + Orthophosphate (R01334, EC 3.1.3.18). Catalysed by phosphoglycolate phosphatase: BR141012304_10256, BR141012304_11608, cbbZ (BR141012304_11614).
* Glycolate + Oxygen <=> Glyoxylate + Hydrogen peroxide (R00475, EC 1.1.3.15). Catalysed by glycolate dehydrogenase FAD-linked subunit: BR141012304_20769; glycolate dehydrogenase FAD-binding subunit: BR141012304_20768; glycolate dehydrogenase iron-sulfur subunit: glcF (BR141012304_20767).
* Hydrogen peroxide => Oxygen. 2 Hydrogen peroxide <=> Oxygen + 2 H2O (R00009, EC 1.11.1.6). Catalysed by catalase: katA (BR141012304_20208).
* Glycine => L-Serine. 5,10-Methylenetetrahydrofolate + Glycine + H2O <=> Tetrahydrofolate + L-Serine (R00945, EC 2.1.2.1). Catalysed by glycine hydroxymethyltransferase: glyA (BR141012304_11885).
* Hydroxypyruvate => D-Glycerate. D-Glycerate + NAD+ <=> Hydroxypyruvate + NADH + H+ (R01388, EC 1.1.1.26, 1.1.1.81). Catalysed by glyoxylate reductase: BR141012304_10567; glyoxylate/hydroxypyruvate reductase: BR141012304_10554.
* Hydroxypyruvate => D-Glycerate. D-Glycerate + NADP+ <=> Hydroxypyruvate + NADPH + H+ (R01392, EC 1.1.1.79, 1.1.1.81). Catalysed by glyoxylate/hydroxypyruvate reductase: BR141012304_10554.
* Glycine => Ammonia. Glycine + Tetrahydrofolate + NAD+ <=> 5,10-Methylenetetrahydrofolate + Ammonia + CO2 + NADH + H+ (R01221, EC 1.4.1.27). Catalysed by glycine cleavage system P protein (glycine dehydrogenase): gcvP (BR141012304_20537); dihydrolipoyl dehydrogenase: BR141012304_10805, BR141012304_11725, BR141012304_20458; glycine cleavage system T protein (aminomethyltransferase): BR141012304_20539; glycine cleavage system H protein: gcvH (BR141012304_20538).
* Glycolate <=> Glyoxylate. Glycolate + NADP+ <=> Glyoxylate + NADPH + H+ (R00465, EC 1.1.1.79). Catalysed by glyoxylate/hydroxypyruvate reductase: BR141012304_10554.
* Glycolate => Glyoxylate. Glycolate + Acceptor <=> Glyoxylate + Reduced acceptor (R00476, EC 1.1.99.14). Catalysed by glycolate dehydrogenase FAD-linked subunit: BR141012304_20769; glycolate dehydrogenase FAD-binding subunit: BR141012304_20768; glycolate dehydrogenase iron-sulfur subunit: glcF.
* Glycolate <=> Glyoxylate. Glycolate + NAD+ <=> Glyoxylate + NADH + H+ (R00717, EC 1.1.1.26). Catalysed by glyoxylate reductase: BR141012304_10567.
* L-Glutamate => L-Glutamine. ATP + L-Glutamate + Ammonia <=> ADP + Orthophosphate + L-Glutamine (R00253, EC 6.3.1.2). Catalysed by glutamine synthetase: BR141012304_11610, BR141012304_20544, BR141012304_20573.
* D-Glycerate => 2-Phospho-D-glycerate. D-Glycerate + ATP <=> 2-Phospho-D-glycerate + ADP (R08572, EC 2.7.1.165). Catalysed by glycerate 2-kinase: BR141012304_10196.
* Acetate => Acetyl-CoA. ATP + Acetate + CoA <=> AMP + Diphosphate + Acetyl-CoA (R00235, EC 6.2.1.1). Catalysed by acetyl-CoA synthetase: BR141012304_10905, BR141012304_20286.
* 4-Hydroxy-2-oxoglutarate <=> Pyruvate + Glyoxylate (R00470, EC 4.1.3.42). Catalysed by 2-dehydro-3-deoxyphosphogluconate aldolase / (4S)-4-hydroxy-2-oxoglutarate aldolase: BR141012304_21125.
* N-Formylderivatives => Formate. N-Formyl-L-glutamate + H2O <=> Formate + L-Glutamate (R00525, EC 3.5.1.68). Catalysed by N-formylglutamate deformylase: hutG (BR141012304_20086).
* N-Formylderivatives => Formate. 10-Formyltetrahydrofolate + H2O <=> Formate + Tetrahydrofolate (R00944, EC 3.5.1.10). Catalysed by formyltetrahydrofolate deformylase: purU (BR141012304_20110).

[Modules complete in this genome]
* Glyoxylate cycle (M00012)
* Propanoyl-CoA metabolism, propanoyl-CoA => succinyl-CoA (M00741)
* Glycine cleavage system (M00621)
